Pathway: Starch and sucrose metabolism - Candidatus Mycobacterium wuenschmannii
KEGG pathway mwu00500
Organism: Candidatus Mycobacterium wuenschmannii (Prokaryotes > Bacteria > Actinomycetota > Mycobacterium)
Projected from a reference pathway through KEGG orthologs, so not all of it need apply to this organism.
Class: Metabolism > Carbohydrate metabolism

[Glycogen biosynthesis, glucose-1P => glycogen/starch (module M00854, complete in this genome)]
1) D-Glucose 1-phosphate => UDP-glucose. UTP + D-Glucose 1-phosphate <=> Diphosphate + UDP-glucose (R00289, EC 2.7.7.9). Catalysed by UTP--glucose-1-phosphate uridylyltransferase: PT015_12665.
2) UDP-glucose => Amylose. UDP-glucose + Amylose <=> UDP + Amylose (R00292, EC 2.4.1.11). Catalysed by glycogen synthase: PT015_01140.
3) From the substrate of step 1: D-Glucose 1-phosphate => ADP-glucose. ATP + D-Glucose 1-phosphate <=> Diphosphate + ADP-glucose (R00948, EC 2.7.7.27). Catalysed by glucose-1-phosphate adenylyltransferase: glgC (PT015_11000).
4) ADP-glucose => Amylose. Reaction R02421. No gene is listed for this step.
5) Amylose <=> Starch (R02110, EC 2.4.1.18). Catalysed by 1,4-alpha-glucan branching enzyme: glgB (PT015_09660); 1,4-alpha-glucan branching enzyme: PT015_01145.

[Trehalose biosynthesis, D-glucose-1P => trehalose (module M00565, partly present)]
1) D-Glucose 1-phosphate => ADP-glucose. Reaction R00948 (glgC), as in step 3 of module M00854.
2) ADP-glucose => Amylose. Reaction R02421. No gene is listed for this step.
3) Amylose => Starch. Reaction R02110 (glgB, PT015_01145), as in step 5 of module M00854.
4) Starch => Maltodextrin. Starch + n H2O <=> (n+1) Maltodextrin (R11261, EC 3.2.1.68). Catalysed by isoamylase: glgX (PT015_01175), glgX (PT015_04530).
5) Maltodextrin <=> 1-alpha-D-[(1->4)-alpha-D-Glucosyl](n-1)-alpha-D-glucopyranoside (R01824, EC 5.4.99.15). Catalysed by (1->4)-alpha-D-glucan 1-alpha-D-glucosylmutase: treY (PT015_04525).
6) 1-alpha-D-[(1->4)-alpha-D-Glucosyl](n-1)-alpha-D-glucopyranoside => alpha,alpha-Trehalose. 1-alpha-D-[(1->4)-alpha-D-Glucosyl](n-1)-alpha-D-glucopyranoside + H2O <=> alpha,alpha-Trehalose + Maltodextrin (R11256, EC 3.2.1.141). Catalysed by maltooligosyltrehalose trehalohydrolase: treZ (PT015_04520).

[Glycogen degradation, glycogen => glucose-6P (module M00855, partly present)]
1) Starch => D-Glucose 1-phosphate. Starch + Orthophosphate <=> Amylose + D-Glucose 1-phosphate (R02111, EC 2.4.1.1). Catalysed by glycogen phosphorylase: PT015_00455, glgP (PT015_09650); 4-alpha-glucanotransferase: malQ (PT015_05480).
2) D-Glucose 1-phosphate <=> D-Glucose 6-phosphate (R08639, EC 5.4.2.2). Catalysed by phosphoglucomutase: pgm (PT015_00590).

[Further reactions]
* D-Glucose 1-phosphate => CDP-glucose. CTP + D-Glucose 1-phosphate <=> Diphosphate + CDP-glucose (R00956, EC 2.7.7.33). Catalysed by glucose-1-phosphate cytidylyltransferase: PT015_12295.
* D-Glucose => D-Glucose 6-phosphate. ATP + D-Glucose <=> ADP + D-Glucose 6-phosphate (R00299, EC 2.7.1.2). Catalysed by glucokinase: PT015_22160.
* D-Glucose 6-phosphate <=> D-Fructose 6-phosphate (R00771, EC 5.3.1.9). Catalysed by glucose-6-phosphate isomerase: pgi (PT015_12900).
* UDP-glucose + D-Glucose 6-phosphate => alpha,alpha'-Trehalose 6-phosphate. UDP-glucose + alpha-D-Glucose 6-phosphate <=> UDP + alpha,alpha'-Trehalose 6-phosphate (R02737, EC 2.4.1.15). Catalysed by trehalose 6-phosphate synthase: PT015_15160.
* alpha,alpha'-Trehalose 6-phosphate => alpha,alpha-Trehalose. alpha,alpha'-Trehalose 6-phosphate + H2O <=> alpha,alpha-Trehalose + Orthophosphate (R02778, EC 3.1.3.12). Catalysed by trehalose 6-phosphate phosphatase: otsB (PT015_23185).
* D-Glucose 1-phosphate + ADP-glucose => alpha-Maltose 1-phosphate. ADP-glucose + D-Glucose 1-phosphate <=> ADP + alpha-Maltose 1-phosphate (R11530, EC 2.4.1.342). Catalysed by alpha-maltose-1-phosphate synthase: glgA (PT015_11005).
* alpha-Maltose 1-phosphate => Amylose. alpha-Maltose 1-phosphate + Amylose(n) <=> Orthophosphate + Amylose(n+2) (R09994, EC 2.4.99.16). Catalysed by starch synthase (maltosyl-transferring): PT015_09655.
* Cellulose => Cellodextrin. Cellulose + H2O <=> Cellulose + Cellodextrin (R11307, EC 3.2.1.4). Catalysed by endoglucanase: PT015_01320.
* Cellodextrin <=> Cellobiose (R11308, EC 3.2.1.4). Catalysed by endoglucanase: PT015_01320.
* Starch <=> Dextrin + Maltose (R02112, EC 3.2.1.1, 3.2.1.133). Catalysed by cyclomaltodextrinase / maltogenic alpha-amylase / neopullulanase: PT015_05915; maltose alpha-D-glucosyltransferase / alpha-amylase: treS (PT015_18755).
* Maltose => D-Glucose. Maltose + H2O <=> 2 D-Glucose (R00028, EC 3.2.1.20). Catalysed by alpha-glucosidase: PT015_08785.
* Maltose <=> alpha,alpha-Trehalose (R01557, EC 5.4.99.16). Catalysed by maltose alpha-D-glucosyltransferase / alpha-amylase: treS.
* Maltose => D-Glucose + Amylose. Amylose + n D-Glucose <=> n Maltose (R05196, EC 2.4.1.25). Catalysed by 4-alpha-glucanotransferase: malQ.
* Maltose => alpha-Maltose 1-phosphate. ATP + Maltose <=> ADP + alpha-Maltose 1-phosphate (R09945, EC 2.7.1.175). Catalysed by maltokinase: PT015_18760.
* Cyclomaltodextrin => Maltodextrin. Cyclomaltodextrin + H2O <=> Maltodextrin (R03122, EC 3.2.1.54). Catalysed by cyclomaltodextrinase / maltogenic alpha-amylase / neopullulanase: PT015_05915.
* Maltodextrin => Maltose. Maltodextrin + H2O <=> Maltose (R11262, EC 3.2.1.1, 3.2.1.133). Catalysed by cyclomaltodextrinase / maltogenic alpha-amylase / neopullulanase: PT015_05915; maltose alpha-D-glucosyltransferase / alpha-amylase: treS.
* Sucrose => D-Glucose + D-Fructose. Sucrose + H2O <=> D-Fructose + D-Glucose (R00801, EC 3.2.1.20). Catalysed by alpha-glucosidase: PT015_08785.
* D-Fructose => D-Fructose 6-phosphate. ATP + D-Fructose <=> ADP + D-Fructose 6-phosphate (R00760, EC 2.7.1.4). Catalysed by fructokinase: PT015_13060.

[Modules complete in this genome]
* Glycogen biosynthesis, glucose-1P => glycogen/starch (M00854)
